Vegetative structure development

Organism: Medicago truncatula
Source: Plant Reactome R-MTR-9031670; GO: developmental vegetative growth (GO:0080186)

Inferred computationally, by protein orthology, from the curated rice pathway; names of forms and residue numbers follow that pathway's proteins.

Parent pathway: Growth and developmental processes
Sub-pathways:
- Root structure development

Members (sub-pathways included) (53): LAX1, LOC11405662, LOC11408024, LOC11408229, LOC11408526, LOC11410918, LOC11412612, LOC11413484, LOC11413708, LOC11415434, LOC11417962, LOC11418475, LOC11418509, LOC11418902, LOC11420236, LOC11420300, LOC11420330, LOC11420464, LOC11425747, LOC11426053, LOC11427002, LOC11430462, LOC11431922, LOC11432930, LOC11433115, LOC11433445, LOC11434068, LOC11434768, LOC11435547, LOC11436805, LOC11437792, LOC11444093, LOC11446238, LOC120579629, LOC25480542, LOC25482657, LOC25482881, LOC25484639, LOC25484780, LOC25486432, LOC25486537, LOC25492655, LOC25492724, LOC25493036, LOC25493074, LOC25493635, LOC25494205, LOC25498520, LOC25499589, LOC25500666, LOC25500744, gene48908, gene48914